Histidine metabolism - Microbacterium wangchenii
KEGG pathway mwa00340
Organism: Microbacterium wangchenii (Prokaryotes > Bacteria > Actinomycetota > Microbacterium)
The steps and any description are KEGG's general ones. This genome's genes are matched to them by orthology.
Class: Metabolism > Amino acid metabolism

Histidine biosynthesis, PRPP => histidine (module M00026, complete in this genome):
Step 1: 5-Phospho-alpha-D-ribose 1-diphosphate <=> 1-(5-Phospho-D-ribosyl)-ATP. 1-(5-Phospho-D-ribosyl)-ATP + Diphosphate <=> ATP + 5-Phospho-alpha-D-ribose 1-diphosphate (R01071, EC 2.4.2.17). Catalysed by ATP phosphoribosyltransferase: E4K62_08550.
Step 2: 1-(5-Phospho-D-ribosyl)-ATP => Phosphoribosyl-AMP. 1-(5-Phospho-D-ribosyl)-ATP + H2O <=> Phosphoribosyl-AMP + Diphosphate (R04035, EC 3.6.1.31). Catalysed by phosphoribosyl-ATP pyrophosphohydrolase: E4K62_08555.
Step 3: Phosphoribosyl-AMP => 5-(5-Phospho-D-ribosylaminoformimino)-1-(5-phosphoribosyl)-imidazole-4-carboxamide. Phosphoribosyl-AMP + H2O <=> 5-(5-Phospho-D-ribosylaminoformimino)-1-(5-phosphoribosyl)-imidazole-4-carboxamide (R04037, EC 3.5.4.19). Catalysed by phosphoribosyl-AMP cyclohydrolase: hisI (E4K62_08540).
Step 4: 5-(5-Phospho-D-ribosylaminoformimino)-1-(5-phosphoribosyl)-imidazole-4-carboxamide <=> N-(5'-Phospho-D-1'-ribulosylformimino)-5-amino-1-(5''-phospho-D-ribosyl)-4-imidazolecarboxamide (R04640, EC 5.3.1.16). Catalysed by phosphoribosyl isomerase A: priA (E4K62_06260).
Step 5: N-(5'-Phospho-D-1'-ribulosylformimino)-5-amino-1-(5''-phospho-D-ribosyl)-4-imidazolecarboxamide => D-erythro-1-(Imidazol-4-yl)glycerol 3-phosphate. N-(5'-Phospho-D-1'-ribulosylformimino)-5-amino-1-(5''-phospho-D-ribosyl)-4-imidazolecarboxamide + L-Glutamine <=> D-erythro-1-(Imidazol-4-yl)glycerol 3-phosphate + 1-(5'-Phosphoribosyl)-5-amino-4-imidazolecarboxamide + L-Glutamate (R04558, EC 4.3.2.10). Catalysed by imidazole glycerol-phosphate synthase subunit HisF: hisF (E4K62_08545); imidazole glycerol-phosphate synthase subunit HisH: hisH (E4K62_06255).
Step 6: D-erythro-1-(Imidazol-4-yl)glycerol 3-phosphate => 3-(Imidazol-4-yl)-2-oxopropyl phosphate. D-erythro-1-(Imidazol-4-yl)glycerol 3-phosphate <=> 3-(Imidazol-4-yl)-2-oxopropyl phosphate + H2O (R03457, EC 4.2.1.19). Catalysed by imidazoleglycerol-phosphate dehydratase: hisB (E4K62_06250).
Step 7: 3-(Imidazol-4-yl)-2-oxopropyl phosphate <=> L-Histidinol phosphate. L-Histidinol phosphate + 2-Oxoglutarate <=> 3-(Imidazol-4-yl)-2-oxopropyl phosphate + L-Glutamate (R03243, EC 2.6.1.9). Catalysed by histidinol-phosphate aminotransferase: E4K62_06245, E4K62_18280.
Step 8: L-Histidinol phosphate => L-Histidinol. L-Histidinol phosphate + H2O <=> L-Histidinol + Orthophosphate (R03013, EC 3.1.3.15). Catalysed by histidinol-phosphatase: E4K62_10620.
Step 9: L-Histidinol => L-Histidinal. L-Histidinol + NAD+ <=> L-Histidinal + NADH + H+ (R03012, EC 1.1.1.23). Catalysed by histidinol dehydrogenase: hisD (E4K62_07090).
Step 10: L-Histidinal => L-Histidine. L-Histidinal + H2O + NAD+ <=> L-Histidine + NADH + H+ (R01163, EC 1.1.1.23). Catalysed by histidinol dehydrogenase: hisD.

Further reactions:
  Imidazole-4-acetaldehyde => Imidazole-4-acetate. Imidazole-4-acetaldehyde + NAD+ + H2O <=> Imidazole-4-acetate + NADH + H+ (R04065, EC 1.2.1.3). Catalysed by aldehyde dehydrogenase (NAD+): E4K62_18085.

Modules complete in this genome:
  Histidine biosynthesis, PRPP => histidine (M00026)
